Organism: Estrella lausannensis. Proteins placed by automatic annotation (unreviewed entries).

Member: UDP-glucose 4-epimerase (EC 5.1.3.2). Genes: galE (ELAC_1192, A0A0H5DS29)
  UDP-alpha-D-glucose = UDP-alpha-D-galactose [RHEA:22168]

Pathway: galactose metabolism (carbohydrate metabolism) in Estrella lausannensis.
